One subsystem of AGORA2 Pediococcus pentosaceus IE 3, a genome-scale metabolic model of Pediococcus pentosaceus IE 3, version 2.01: 90 reactions and 6 genes.
Reactions are grouped by the subsystem they have in other AGORA2 strains.

1. 2-methylpropionyl-ACPmalonyl-[acyl-carrier-protein] C-acyltransferase (decarboxylating), EC 2.3.1.41
   2-methylpropionyl-ACP,isobutyryl-ACP + H+ + Malonyl-[acyl-carrier protein] => 4-methyl-3-oxo-pentanoyl-ACP + acyl carrier protein + CO2  (cytoplasm)
   Genes: PCPN_RS04325 and (PCPN_RS04305 or PCPN_RS02570)
   MetaNetX MNXR47568

2. 4-methyl-3-oxo-pentanoyl-ACPNADP+ oxidoreductase, EC 1.1.1.100
   4-methyl-3-oxo-pentanoyl-ACP + H+ + NADPH <=> 4-methyl-3-hydroxy-pentanoyl-ACP + NADP+  (cytoplasm)
   Genes: PCPN_RS04320 or PCPN_RS04535
   MetaNetX MNXR27684

3. 3-methylbutanoyl-ACPmalonyl-[acyl-carrier-protein] C-acyltransferase (decarboxylating), EC 2.3.1.41
   3-methylbutanoyl-ACP,isovaleryl-ACP + H+ + Malonyl-[acyl-carrier protein] => 5-methyl-3-oxo-hexanoyl-ACP + acyl carrier protein + CO2  (cytoplasm)
   Genes: PCPN_RS04325 and (PCPN_RS04305 or PCPN_RS02570)
   MetaNetX MNXR47561

4. 5-methyl-3-oxo-hexanoyl-ACPNADP+ oxidoreductase, EC 1.1.1.100
   5-methyl-3-oxo-hexanoyl-ACP + H+ + NADPH <=> 5-methyl-3-hydroxy-hexanoyl-ACP + NADP+  (cytoplasm)
   Genes: PCPN_RS04535 or PCPN_RS04320
   MetaNetX MNXR27659

5. 5-methyl-3-hydroxy-hexanoyl-ACP hydro-lyase, EC 4.2.1.59
   5-methyl-3-hydroxy-hexanoyl-ACP => 5-methyl-trans-hex-2-enoyl-ACP + H2O  (cytoplasm)
   MetaNetX MNXR27660

6. 5-methyl-trans-hex-2-enoyl-ACPNAD+ oxidoreductase (A-specific), EC 1.3.1.9
   5-methyl-trans-hex-2-enoyl-ACP + H+ + NADH => 5-methyl-hexanoyl-ACP + NAD+  (cytoplasm)
   Genes: PCPN_RS04355
   MetaNetX MNXR27713

7. 5-methyl-hexanoyl-ACPmalonyl-[acyl-carrier-protein] C-acyltransferase (decarboxylating), EC 2.3.1.41
   5-methyl-hexanoyl-ACP + H+ + Malonyl-[acyl-carrier protein] => 7-methyl-3-oxo-octanoyl-ACP + acyl carrier protein + CO2  (cytoplasm)
   Genes: (PCPN_RS04305 or PCPN_RS02570) and PCPN_RS04325
   MetaNetX MNXR47562

8. 7-methyl-3-oxo-octanoyl-ACPNADP+ oxidoreductase, EC 1.1.1.100
   7-methyl-3-oxo-octanoyl-ACP + H+ + NADPH <=> 7-methyl-3-hydroxy-octanoyl-ACP + NADP+  (cytoplasm)
   Genes: PCPN_RS04320 or PCPN_RS04535
   MetaNetX MNXR27663

9. 7-methyl-3-hydroxy-octanoyl-ACP hydro-lyase, EC 4.2.1.59
   7-methyl-3-hydroxy-octanoyl-ACP => 7-methyl-trans-oct-2-enoyl-ACP + H2O  (cytoplasm)
   MetaNetX MNXR27664

10. 7-methyl-trans-oct-2-enoyl-ACPNAD+ oxidoreductase (A-specific), EC 1.3.1.9
   7-methyl-trans-oct-2-enoyl-ACP + H+ + NADH => 7-methyl-octanoyl-ACP + NAD+  (cytoplasm)
   Genes: PCPN_RS04355
   MetaNetX MNXR27714

11. 7-methyl-octanoyl-ACPmalonyl-[acyl-carrier-protein] C-acyltransferase (decarboxylating), EC 2.3.1.41
   7-methyl-octanoyl-ACP + H+ + Malonyl-[acyl-carrier protein] => 9-methyl-3-oxo-decanoyl-ACP + acyl carrier protein + CO2  (cytoplasm)
   Genes: PCPN_RS04325 and (PCPN_RS04305 or PCPN_RS02570)
   MetaNetX MNXR47563

12. 9-methyl-3-oxo-decanoyl-ACPNADP+ oxidoreductase, EC 1.1.1.100
   9-methyl-3-oxo-decanoyl-ACP + H+ + NADPH <=> 9-methyl-3-hydroxy-decanoyl-ACP + NADP+  (cytoplasm)
   Genes: PCPN_RS04320 or PCPN_RS04535
   MetaNetX MNXR27667

13. 9-methyl-3-hydroxy-decanoyl-ACP hydro-lyase, EC 4.2.1.59
   9-methyl-3-hydroxy-decanoyl-ACP => 9-methyl-trans-dec-2-enoyl-ACP + H2O  (cytoplasm)
   MetaNetX MNXR27668

14. 9-methyl-trans-dec-2-enoyl-ACPNAD+ oxidoreductase (A-specific), EC 1.3.1.9
   9-methyl-trans-dec-2-enoyl-ACP + H+ + NADH => 9-methyl-decanoyl-ACP + NAD+  (cytoplasm)
   Genes: PCPN_RS04355
   MetaNetX MNXR27715

15. 9-methyl-decanoyl-ACPmalonyl-[acyl-carrier-protein] C-acyltransferase (decarboxylating), EC 2.3.1.41
   9-methyl-decanoyl-ACP + H+ + Malonyl-[acyl-carrier protein] => 11-methyl-3-oxo-dodecanoyl-ACP + acyl carrier protein + CO2  (cytoplasm)
   Genes: PCPN_RS04325 and (PCPN_RS04305 or PCPN_RS02570)
   MetaNetX MNXR47564

16. 11-methyl-3-oxo-dodecanoyl-ACPNADP+ oxidoreductase, EC 1.1.1.100
   11-methyl-3-oxo-dodecanoyl-ACP + H+ + NADPH <=> 11-methyl-3-hydroxy-dodecanoyl-ACP + NADP+  (cytoplasm)
   Genes: PCPN_RS04535 or PCPN_RS04320
   MetaNetX MNXR27671

17. 11-methyl-3-hydroxy-dodecanoyl-ACP hydro-lyase, EC 4.2.1.59
   11-methyl-3-hydroxy-dodecanoyl-ACP => 11-methyl-trans-dodec-2-enoyl-ACP + H2O  (cytoplasm)
   MetaNetX MNXR27672

18. 11-methyl-trans-dodec-2-enoyl-ACPNAD+ oxidoreductase (A-specific), EC 1.3.1.9
   11-methyl-trans-dodec-2-enoyl-ACP + H+ + NADH => 11-methyl-dodecanoyl-ACP + NAD+  (cytoplasm)
   Genes: PCPN_RS04355
   MetaNetX MNXR27716

19. 11-methyl-dodecanoyl-ACPmalonyl-[acyl-carrier-protein] C-acyltransferase (decarboxylating), EC 2.3.1.41
   11-methyl-dodecanoyl-ACP + H+ + Malonyl-[acyl-carrier protein] => 13-methyl-3-oxo-tetra-decanoyl-ACP + acyl carrier protein + CO2  (cytoplasm)
   Genes: (PCPN_RS02570 or PCPN_RS04305) and PCPN_RS04325
   MetaNetX MNXR47565

20. 13-methyl-3-oxo-tetra-decanoyl-ACPNADP+ oxidoreductase, EC 1.1.1.100
   13-methyl-3-oxo-tetra-decanoyl-ACP + H+ + NADPH <=> 13-methyl-3-hydroxy-tetra-decanoyl-ACP + NADP+  (cytoplasm)
   Genes: PCPN_RS04320 or PCPN_RS04535
   MetaNetX MNXR27675

21. 13-methyl-3-hydroxy-tetra-decanoyl-ACP hydro-lyase, EC 4.2.1.59
   13-methyl-3-hydroxy-tetra-decanoyl-ACP => 13-methyl-trans-tetra-dec-2-enoyl-ACP + H2O  (cytoplasm)
   MetaNetX MNXR27676

22. 13-methyl-trans-tetra-dec-2-enoyl-ACPNAD+ oxidoreductase (A-specific), EC 1.3.1.9
   13-methyl-trans-tetra-dec-2-enoyl-ACP + H+ + NADH => 13-methyl-tetra-decanoyl-ACP + NAD+  (cytoplasm)
   Genes: PCPN_RS04355
   MetaNetX MNXR27717

23. 13-methyl-tetra-decanoyl-ACPmalonyl-[acyl-carrier-protein] C-acyltransferase (decarboxylating), EC 2.3.1.41
   13-methyl-tetra-decanoyl-ACP + H+ + Malonyl-[acyl-carrier protein] => 15-methyl-3-oxo-hexa-decanoyl-ACP + acyl carrier protein + CO2  (cytoplasm)
   Genes: PCPN_RS04325 and (PCPN_RS04305 or PCPN_RS02570)
   MetaNetX MNXR47566

24. 15-methyl-3-oxo-hexa-decanoyl-ACPNADP+ oxidoreductase, EC 1.1.1.100
   15-methyl-3-oxo-hexa-decanoyl-ACP + H+ + NADPH <=> 15-methyl-3-hydroxy-hexa-decanoyl-ACP + NADP+  (cytoplasm)
   Genes: PCPN_RS04535 or PCPN_RS04320
   MetaNetX MNXR27679

25. 15-methyl-3-hydroxy-hexa-decanoyl-ACP hydro-lyase, EC 4.2.1.59
   15-methyl-3-hydroxy-hexa-decanoyl-ACP => 15-methyl-trans-hexa-dec-2-enoyl-ACP + H2O  (cytoplasm)
   MetaNetX MNXR27680

26. 15-methyl-trans-hexa-dec-2-enoyl-ACPNAD+ oxidoreductase (A-specific), EC 1.3.1.9
   15-methyl-trans-hexa-dec-2-enoyl-ACP + H+ + NADH => 15-methyl-hexa-decanoyl-ACP + NAD+  (cytoplasm)
   Genes: PCPN_RS04355
   MetaNetX MNXR27718

27. 4-methyl-3-oxo-hexanoyl-ACPmalonyl-[acyl-carrier-protein] C-acyltransferase (decarboxylating), EC 2.3.1.41
   2-methylbutanoyl-ACP,2-methylbutyryl-ACP + H+ + Malonyl-[acyl-carrier protein] => 4-methyl-3-oxo-hexanoyl-ACP + acyl carrier protein + CO2  (cytoplasm)
   Genes: PCPN_RS04325 and (PCPN_RS04305 or PCPN_RS02570)
   MetaNetX MNXR47554

28. 4-methyl-3-oxo-hexanoyl-ACPNADP+ oxidoreductase, EC 1.1.1.100
   4-methyl-3-oxo-hexanoyl-ACP + H+ + NADPH <=> 4-methyl-3-hydroxy-hexanoyl-ACP + NADP+  (cytoplasm)
   Genes: PCPN_RS04535 or PCPN_RS04320
   MetaNetX MNXR27634

29. 4-methyl-3-hydroxy-hexanoyl-ACP hydro-lyase, EC 4.2.1.59
   4-methyl-3-hydroxy-hexanoyl-ACP => 4-methyl-trans-hex-2-enoyl-ACP + H2O  (cytoplasm)
   MetaNetX MNXR27635

30. 4-methyl-trans-hex-2-enoyl-ACPNAD+ oxidoreductase (A-specific), EC 1.3.1.9
   4-methyl-trans-hex-2-enoyl-ACP + H+ + NADH => 4-methyl-hexanoyl-ACP + NAD+  (cytoplasm)
   Genes: PCPN_RS04355
   MetaNetX MNXR27707

31. 4-methyl-hexanoyl-ACPmalonyl-[acyl-carrier-protein] C-acyltransferase (decarboxylating), EC 2.3.1.41
   4-methyl-hexanoyl-ACP + H+ + Malonyl-[acyl-carrier protein] => 6-methyl-3-oxo-octanoyl-ACP + acyl carrier protein + CO2  (cytoplasm)
   Genes: (PCPN_RS04305 or PCPN_RS02570) and PCPN_RS04325
   MetaNetX MNXR47555

32. 6-methyl-3-oxo-octanoyl-ACPNADP+ oxidoreductase, EC 1.1.1.100
   6-methyl-3-oxo-octanoyl-ACP + H+ + NADPH <=> 6-methyl-3-hydroxy-octanoyl-ACP + NADP+  (cytoplasm)
   Genes: PCPN_RS04320 or PCPN_RS04535
   MetaNetX MNXR27638

33. 6-methyl-3-hydroxy-octanoyl-ACP hydro-lyase, EC 4.2.1.59
   6-methyl-3-hydroxy-octanoyl-ACP => 6-methyl-trans-oct-2-enoyl-ACP + H2O  (cytoplasm)
   MetaNetX MNXR27639

34. 6-methyl-trans-oct-2-enoyl-ACPNAD+ oxidoreductase (A-specific), EC 1.3.1.9
   6-methyl-trans-oct-2-enoyl-ACP + H+ + NADH => 6-methyl-octanoyl-ACP + NAD+  (cytoplasm)
   Genes: PCPN_RS04355
   MetaNetX MNXR27708

35. 6-methyl-octanoyl-ACPmalonyl-[acyl-carrier-protein] C-acyltransferase (decarboxylating), EC 2.3.1.41
   6-methyl-octanoyl-ACP + H+ + Malonyl-[acyl-carrier protein] => 8-methyl-3-oxo-decanoyl-ACP + acyl carrier protein + CO2  (cytoplasm)
   Genes: (PCPN_RS02570 or PCPN_RS04305) and PCPN_RS04325
   MetaNetX MNXR47556

36. 8-methyl-3-oxo-decanoyl-ACPNADP+ oxidoreductase, EC 1.1.1.100
   8-methyl-3-oxo-decanoyl-ACP + H+ + NADPH <=> 8-methyl-3-hydroxy-decanoyl-ACP + NADP+  (cytoplasm)
   Genes: PCPN_RS04535 or PCPN_RS04320
   MetaNetX MNXR27642

37. 8-methyl-3-hydroxy-decanoyl-ACP hydro-lyase, EC 4.2.1.59
   8-methyl-3-hydroxy-decanoyl-ACP => 8-methyl-trans-dec-2-enoyl-ACP + H2O  (cytoplasm)
   MetaNetX MNXR27643

38. 8-methyl-trans-dec-2-enoyl-ACPNAD+ oxidoreductase (A-specific), EC 1.3.1.9
   8-methyl-trans-dec-2-enoyl-ACP + H+ + NADH => 8-methyl-decanoyl-ACP + NAD+  (cytoplasm)
   Genes: PCPN_RS04355
   MetaNetX MNXR27709

39. 8-methyl-decanoyl-ACPmalonyl-[acyl-carrier-protein] C-acyltransferase (decarboxylating), EC 2.3.1.41
   8-methyl-decanoyl-ACP + H+ + Malonyl-[acyl-carrier protein] => 10-methyl-3-oxo-dodecanoyl-ACP + acyl carrier protein + CO2  (cytoplasm)
   Genes: PCPN_RS04325 and (PCPN_RS02570 or PCPN_RS04305)
   MetaNetX MNXR47557

40. 10-methyl-3-oxo-dodecanoyl-ACPNADP+ oxidoreductase, EC 1.1.1.100
   10-methyl-3-oxo-dodecanoyl-ACP + H+ + NADPH <=> 10-methyl-3-hydroxy-dodecanoyl-ACP + NADP+  (cytoplasm)
   Genes: PCPN_RS04320 or PCPN_RS04535
   MetaNetX MNXR27646

41. 10-methyl-3-hydroxy-dodecanoyl-ACP hydro-lyase, EC 4.2.1.59
   10-methyl-3-hydroxy-dodecanoyl-ACP => 10-methyl-trans-dodec-2-enoyl-ACP + H2O  (cytoplasm)
   MetaNetX MNXR27647

42. 10-methyl-trans-dodec-2-enoyl-ACPNAD+ oxidoreductase (A-specific), EC 1.3.1.9
   10-methyl-trans-dodec-2-enoyl-ACP + H+ + NADH => 10-methyl-dodecanoyl-ACP + NAD+  (cytoplasm)
   Genes: PCPN_RS04355
   MetaNetX MNXR27710

43. 10-methyl-dodecanoyl-ACPmalonyl-[acyl-carrier-protein] C-acyltransferase (decarboxylating), EC 2.3.1.41
   10-methyl-dodecanoyl-ACP + H+ + Malonyl-[acyl-carrier protein] => 12-methyl-3-oxo-tetra-decanoyl-ACP + acyl carrier protein + CO2  (cytoplasm)
   Genes: (PCPN_RS02570 or PCPN_RS04305) and PCPN_RS04325
   MetaNetX MNXR47558

44. 12-methyl-3-oxo-tetra-decanoyl-ACPNADP+ oxidoreductase, EC 1.1.1.100
   12-methyl-3-oxo-tetra-decanoyl-ACP + H+ + NADPH <=> 12-methyl-3-hydroxy-tetra-decanoyl-ACP + NADP+  (cytoplasm)
   Genes: PCPN_RS04320 or PCPN_RS04535
   MetaNetX MNXR27650

45. 12-methyl-3-hydroxy-tetra-decanoyl-ACP hydro-lyase, EC 4.2.1.59
   12-methyl-3-hydroxy-tetra-decanoyl-ACP => 12-methyl-trans-tetra-dec-2-enoyl-ACP + H2O  (cytoplasm)
   MetaNetX MNXR27651

46. 12-methyl-trans-tetra-dec-2-enoyl-ACPNAD+ oxidoreductase (A-specific), EC 1.3.1.9
   12-methyl-trans-tetra-dec-2-enoyl-ACP + H+ + NADH => 12-methyl-tetra-decanoyl-ACP + NAD+  (cytoplasm)
   Genes: PCPN_RS04355
   MetaNetX MNXR27711

47. 12-methyl-tetra-decanoyl-ACPmalonyl-[acyl-carrier-protein] C-acyltransferase (decarboxylating), EC 2.3.1.41
   12-methyl-tetra-decanoyl-ACP + H+ + Malonyl-[acyl-carrier protein] => 14-methyl-3-oxo-hexa-decanoyl-ACP + acyl carrier protein + CO2  (cytoplasm)
   Genes: (PCPN_RS02570 or PCPN_RS04305) and PCPN_RS04325
   MetaNetX MNXR47559

48. 14-methyl-3-oxo-hexa-decanoyl-ACPNADP+ oxidoreductase, EC 1.1.1.100
   14-methyl-3-oxo-hexa-decanoyl-ACP + H+ + NADPH <=> 14-methyl-3-hydroxy-hexa-decanoyl-ACP + NADP+  (cytoplasm)
   Genes: PCPN_RS04535 or PCPN_RS04320
   MetaNetX MNXR27654

49. 14-methyl-3-hydroxy-hexa-decanoyl-ACP hydro-lyase, EC 4.2.1.59
   14-methyl-3-hydroxy-hexa-decanoyl-ACP => 14-methyl-trans-hexa-dec-2-enoyl-ACP + H2O  (cytoplasm)
   MetaNetX MNXR27655

50. 14-methyl-trans-hexa-dec-2-enoyl-ACPNAD+ oxidoreductase (A-specific), EC 1.3.1.9
   14-methyl-trans-hexa-dec-2-enoyl-ACP + H+ + NADH => 14-methyl-hexa-decanoyl-ACP + NAD+  (cytoplasm)
   Genes: PCPN_RS04355
   MetaNetX MNXR27712

51. enoyl-[acyl-carrier-protein] reductase (NADH) (n-C10:0), EC 1.3.1.9
   H+ + NADH + trans-Dec-2-enoyl-[acyl-carrier protein] => Decanoyl-ACP (n-C10:0ACP) + NAD+  (cytoplasm)
   Genes: PCPN_RS04355
   MetaNetX MNXR68768

52. 3-oxoacyl-[acyl-carrier-protein] synthase (n-C12:0), EC 2.3.1.41
   Decanoyl-ACP (n-C10:0ACP) + H+ + Malonyl-[acyl-carrier protein] => 3-Oxododecanoyl-[acyl-carrier protein] + acyl carrier protein + CO2  (cytoplasm)
   Genes: (PCPN_RS04305 or PCPN_RS02570) and PCPN_RS04325
   MetaNetX MNXR81381

53. 3-oxoacyl-[acyl-carrier-protein] reductase (n-C12:0), EC 1.1.1.100
   3-Oxododecanoyl-[acyl-carrier protein] + H+ + NADPH <=> (R)-3-Hydroxydodecanoyl-[acyl-carrier protein] + NADP+  (cytoplasm)
   Genes: PCPN_RS04535 or PCPN_RS04320
   MetaNetX MNXR68184

54. 10-methyl-trans-undec-2-enoyl-ACPNAD+ oxidoreductase (A-specific), EC 1.3.1.9
   10-methyl-trans-undec-2-enoyl-ACP + H+ + NADH => 10-methyl-undecanoyl-ACP + NAD+  (cytoplasm)
   Genes: PCPN_RS04355
   MetaNetX MNXR27722

55. 10-methyl-undecanoyl-ACPmalonyl-[acyl-carrier-protein] C-acyltransferase (decarboxylating), EC 2.3.1.41
   10-methyl-undecanoyl-ACP + H+ + Malonyl-[acyl-carrier protein] => 12-methyl-3-oxo-tridecanoyl-ACP + acyl carrier protein + CO2  (cytoplasm)
   Genes: (PCPN_RS04305 or PCPN_RS02570) and PCPN_RS04325
   MetaNetX MNXR47572

56. 12-methyl-3-oxo-tridecanoyl-ACPNADP+ oxidoreductase, EC 1.1.1.100
   12-methyl-3-oxo-tridecanoyl-ACP + H+ + NADPH <=> 12-methyl-3-hydroxy-tridecanoyl-ACP + NADP+  (cytoplasm)
   Genes: PCPN_RS04320 or PCPN_RS04535
   MetaNetX MNXR27700

57. enoyl-[acyl-carrier-protein] reductase (NADH) (n-C12:0), EC 1.3.1.9
   H+ + NADH + trans-Dodec-2-enoyl-[acyl-carrier protein] => Dodecanoyl-ACP (n-C12:0ACP) + NAD+  (cytoplasm)
   Genes: PCPN_RS04355
   MetaNetX MNXR68770

58. 3-oxoacyl-[acyl-carrier-protein] synthase (n-C14:0), EC 2.3.1.41
   Dodecanoyl-ACP (n-C12:0ACP) + H+ + Malonyl-[acyl-carrier protein] => 3-Oxotetradecanoyl-[acyl-carrier protein] + acyl carrier protein + CO2  (cytoplasm)
   Genes: (PCPN_RS02570 or PCPN_RS04305) and PCPN_RS04325
   MetaNetX MNXR81382

59. 3-oxoacyl-[acyl-carrier-protein] reductase (n-C14:0), EC 1.1.1.100
   3-Oxotetradecanoyl-[acyl-carrier protein] + H+ + NADPH <=> (R)-3-Hydroxytetradecanoyl-[acyl-carrier protein] + NADP+  (cytoplasm)
   Genes: PCPN_RS04535 or PCPN_RS04320
   MetaNetX MNXR68185

60. 12-methyl-trans-tridec-2-enoyl-ACPNAD+ oxidoreductase (A-specific), EC 1.3.1.9
   12-methyl-trans-tridec-2-enoyl-ACP + H+ + NADH => 12-methyl-tridecanoyl-ACP + NAD+  (cytoplasm)
   Genes: PCPN_RS04355
   MetaNetX MNXR27723

61. 12-methyl-tridecanoyl-ACPmalonyl-[acyl-carrier-protein] C-acyltransferase (decarboxylating), EC 2.3.1.41
   12-methyl-tridecanoyl-ACP + H+ + Malonyl-[acyl-carrier protein] => 14-methyl-3-oxo-pentadecanoyl-ACP + acyl carrier protein + CO2  (cytoplasm)
   Genes: (PCPN_RS04305 or PCPN_RS02570) and PCPN_RS04325
   MetaNetX MNXR47573

62. 14-methyl-3-oxo-pentadecanoyl-ACPNADP+ oxidoreductase, EC 1.1.1.100
   14-methyl-3-oxo-pentadecanoyl-ACP + H+ + NADPH <=> 14-methyl-3-hydroxy-pentadecanoyl-ACP + NADP+  (cytoplasm)
   Genes: PCPN_RS04535 or PCPN_RS04320
   MetaNetX MNXR27704

63. enoyl-[acyl-carrier-protein] reductase (NADH) (n-C14:0), EC 1.3.1.9
   H+ + NADH + trans-Tetradec-2-enoyl-[acyl-carrier protein] => Myristoyl-ACP (n-C14:0ACP) + NAD+  (cytoplasm)
   Genes: PCPN_RS04355
   MetaNetX MNXR68773

64. 3-oxoacyl-[acyl-carrier-protein] synthase (n-C16:0), EC 2.3.1.41
   H+ + Malonyl-[acyl-carrier protein] + Myristoyl-ACP (n-C14:0ACP) => 3-Oxohexadecanoyl-[acyl-carrier protein] + acyl carrier protein + CO2  (cytoplasm)
   Genes: (PCPN_RS04305 or PCPN_RS02570) and PCPN_RS04325
   MetaNetX MNXR81383

65. 3-oxoacyl-[acyl-carrier-protein] reductase (n-C16:0), EC 1.1.1.100
   3-Oxohexadecanoyl-[acyl-carrier protein] + H+ + NADPH <=> R-3-hydroxypalmitoyl-[acyl-carrier protein] + NADP+  (cytoplasm)
   Genes: PCPN_RS04320 or PCPN_RS04535
   MetaNetX MNXR68186

66. 14-methyl-trans-pentadec-2-enoyl-ACPNAD+ oxidoreductase (A-specific), EC 1.3.1.9
   14-methyl-trans-pentadec-2-enoyl-ACP + H+ + NADH => 14-methyl-pentadecanoyl-ACP + NAD+  (cytoplasm)
   Genes: PCPN_RS04355
   MetaNetX MNXR27724

67. enoyl-[acyl-carrier-protein] reductase (NADH) (n-C16:0), EC 1.3.1.9
   H+ + NADH + trans-Hexadec-2-enoyl-[acyl-carrier protein] => NAD+ + Palmitoyl-ACP (n-C16:0ACP)  (cytoplasm)
   Genes: PCPN_RS04355
   MetaNetX MNXR74372

68. 3-oxoacyl-[acyl-carrier-protein] synthase (n-C18:0), EC 2.3.1.41
   H+ + Malonyl-[acyl-carrier protein] + Palmitoyl-ACP (n-C16:0ACP) => 3-Oxooctadecanoyl-[acyl-carrier protein] + acyl carrier protein + CO2  (cytoplasm)
   Genes: PCPN_RS04325 and (PCPN_RS02570 or PCPN_RS04305)
   MetaNetX MNXR79893

69. 3-oxoacyl-[acyl-carrier-protein] reductase (n-C18:0), EC 1.1.1.100
   3-Oxooctadecanoyl-[acyl-carrier protein] + H+ + NADPH <=> (R)-3-Hydroxyoctadecanoyl-[acyl-carrier protein] + NADP+  (cytoplasm)
   Genes: PCPN_RS04320 or PCPN_RS04535
   MetaNetX MNXR27735

70. enoyl-[acyl-carrier-protein] reductase (NADH) (n-C18:0), EC 1.3.1.9
   H+ + NADH + trans-octadec-2-enoyl-[acyl-carrier protein] => NAD+ + Octadecanoyl-ACP (n-C18:0ACP)  (cytoplasm)
   Genes: PCPN_RS04355
   MetaNetX MNXR27738

71. enoyl-[acyl-carrier-protein] reductase (NADH) (n-C4:0), EC 1.3.1.9
   But-2-enoyl-[acyl-carrier protein] + H+ + NADH => Butyryl-ACP (n-C4:0ACP) + NAD+  (cytoplasm)
   Genes: PCPN_RS04355

72. 3-oxoacyl-[acyl-carrier-protein] synthase (n-C6:0), EC 2.3.1.41
   Butyryl-ACP (n-C4:0ACP) + H+ + Malonyl-[acyl-carrier protein] => 3-Oxohexanoyl-[acyl-carrier protein] + acyl carrier protein + CO2  (cytoplasm)
   Genes: PCPN_RS04325 and (PCPN_RS04305 or PCPN_RS02570)
   MetaNetX MNXR81385

73. 3-oxoacyl-[acyl-carrier-protein] reductase (n-C6:0), EC 1.1.1.100
   3-Oxohexanoyl-[acyl-carrier protein] + H+ + NADPH <=> (R)-3-Hydroxyhexanoyl-[acyl-carrier protein] + NADP+  (cytoplasm)
   Genes: PCPN_RS04535 or PCPN_RS04320
   MetaNetX MNXR68190

74. 4-methyl-trans-pent-2-enoyl-ACPNAD+ oxidoreductase (A-specific), EC 1.3.1.9
   4-methyl-trans-pent-2-enoyl-ACP + H+ + NADH => 4-methyl-pentanoyl-ACP + NAD+  (cytoplasm)
   Genes: PCPN_RS04355
   MetaNetX MNXR27719

75. 4-methyl-pentanoyl-ACPmalonyl-[acyl-carrier-protein] C-acyltransferase (decarboxylating), EC 2.3.1.41
   4-methyl-pentanoyl-ACP + H+ + Malonyl-[acyl-carrier protein] => 6-methyl-3-oxo-heptanoyl-ACP + acyl carrier protein + CO2  (cytoplasm)
   Genes: PCPN_RS04325 and (PCPN_RS04305 or PCPN_RS02570)
   MetaNetX MNXR47569

76. 6-methyl-3-oxo-heptanoyl-ACPNADP+ oxidoreductase, EC 1.1.1.100
   6-methyl-3-oxo-heptanoyl-ACP + H+ + NADPH <=> 6-methyl-3-hydroxy-heptanoyl-ACP + NADP+  (cytoplasm)
   Genes: PCPN_RS04320 or PCPN_RS04535
   MetaNetX MNXR27688

77. enoyl-[acyl-carrier-protein] reductase (NADH) (n-C6:0), EC 1.3.1.9
   H+ + NADH + trans-Hex-2-enoyl-[acyl-carrier protein] => Hexanoyl-ACP (n-C6:0ACP) + NAD+  (cytoplasm)
   Genes: PCPN_RS04355
   MetaNetX MNXR68780

78. 3-oxoacyl-[acyl-carrier-protein] synthase (n-C8:0), EC 2.3.1.41
   H+ + Hexanoyl-ACP (n-C6:0ACP) + Malonyl-[acyl-carrier protein] => 3-Oxooctanoyl-[acyl-carrier protein] + acyl carrier protein + CO2  (cytoplasm)
   Genes: PCPN_RS04325 and (PCPN_RS04305 or PCPN_RS02570)
   MetaNetX MNXR81386

79. 3-oxoacyl-[acyl-carrier-protein] reductase (n-C8:0), EC 1.1.1.100
   3-Oxooctanoyl-[acyl-carrier protein] + H+ + NADPH <=> (R)-3-Hydroxyoctanoyl-[acyl-carrier protein] + NADP+  (cytoplasm)
   Genes: PCPN_RS04320 or PCPN_RS04535
   MetaNetX MNXR68191

80. 6-methyl-trans-hept-2-enoyl-ACPNAD+ oxidoreductase (A-specific), EC 1.3.1.9
   6-methyl-trans-hept-2-enoyl-ACP + H+ + NADH => 6-methyl-heptanoyl-ACP + NAD+  (cytoplasm)
   Genes: PCPN_RS04355
   MetaNetX MNXR27720

81. 6-methyl-heptanoyl-ACPmalonyl-[acyl-carrier-protein] C-acyltransferase (decarboxylating), EC 2.3.1.41
   6-methyl-heptanoyl-ACP + H+ + Malonyl-[acyl-carrier protein] => 8-methyl-3-oxo-nonanoyl-ACP + acyl carrier protein + CO2  (cytoplasm)
   Genes: PCPN_RS04325 and (PCPN_RS02570 or PCPN_RS04305)
   MetaNetX MNXR47570

82. 8-methyl-3-oxo-nonanoyl-ACPNADP+ oxidoreductase, EC 1.1.1.100
   8-methyl-3-oxo-nonanoyl-ACP + H+ + NADPH <=> 8-methyl-3-hydroxy-nonanoyl-ACP + NADP+  (cytoplasm)
   Genes: PCPN_RS04320 or PCPN_RS04535
   MetaNetX MNXR27692

83. enoyl-[acyl-carrier-protein] reductase (NADH) (n-C8:0), EC 1.3.1.9
   H+ + NADH + trans-Oct-2-enoyl-[acyl-carrier protein] => NAD+ + Octanoyl-ACP (n-C8:0ACP)  (cytoplasm)
   Genes: PCPN_RS04355
   MetaNetX MNXR68782

84. 3-oxoacyl-[acyl-carrier-protein] synthase (n-C10:0), EC 2.3.1.41
   H+ + Malonyl-[acyl-carrier protein] + Octanoyl-ACP (n-C8:0ACP) => 3-Oxodecanoyl-[acyl-carrier protein] + acyl carrier protein + CO2  (cytoplasm)
   Genes: (PCPN_RS04305 or PCPN_RS02570) and PCPN_RS04325
   MetaNetX MNXR81380

85. 3-oxoacyl-[acyl-carrier-protein] reductase (n-C10:0), EC 1.1.1.100
   3-Oxodecanoyl-[acyl-carrier protein] + H+ + NADPH <=> (R)-3-Hydroxydecanoyl-[acyl-carrier protein] + NADP+  (cytoplasm)
   Genes: PCPN_RS04320 or PCPN_RS04535
   MetaNetX MNXR68183

86. 8-methyl-trans-non-2-enoyl-ACPNAD+ oxidoreductase (A-specific), EC 1.3.1.9
   8-methyl-trans-non-2-enoyl-ACP + H+ + NADH => 8-methyl-nonanoyl-ACP + NAD+  (cytoplasm)
   Genes: PCPN_RS04355
   MetaNetX MNXR27721

87. 8-methyl-nonanoyl-ACPmalonyl-[acyl-carrier-protein] C-acyltransferase (decarboxylating), EC 2.3.1.41
   8-methyl-nonanoyl-ACP + H+ + Malonyl-[acyl-carrier protein] => 10-methyl-3-oxo-undecanoyl-ACP + acyl carrier protein + CO2  (cytoplasm)
   Genes: (PCPN_RS02570 or PCPN_RS04305) and PCPN_RS04325
   MetaNetX MNXR47571

88. 10-methyl-3-oxo-undecanoyl-ACPNADP+ oxidoreductase, EC 1.1.1.100
   10-methyl-3-oxo-undecanoyl-ACP + H+ + NADPH <=> 10-methyl-3-hydroxy-undecanoyl-ACP + NADP+  (cytoplasm)
   Genes: PCPN_RS04535 or PCPN_RS04320
   MetaNetX MNXR27696

89. beta-ketoacyl-ACP synthase, EC 2.3.1.41
   Acetyl-ACP + H+ + Malonyl-[acyl-carrier protein] => acyl carrier protein + Acetoacetyl-ACP + CO2  (cytoplasm)
   Genes: (PCPN_RS02570 or PCPN_RS04305) and PCPN_RS04325
   MetaNetX MNXR83172

90. 3-oxoacyl-[acyl-carrier-protein] reductase (n-C4:0), EC 1.1.1.100
   Acetoacetyl-ACP + H+ + NADPH <=> (3R)-3-Hydroxyacyl-[acyl-carrier protein] + NADP+  (cytoplasm)
   Genes: PCPN_RS04320 or PCPN_RS04535
   MetaNetX MNXR74285

Subsystem: Fatty acid synthesis